Organism: Catellatospora chokoriensis. Proteins placed by automatic annotation (unreviewed entries).

Sub-pathway: 2-amino-4-hydroxy-6-hydroxymethyl-7,8-dihydropteridine diphosphate from 7,8-dihydroneopterin triphosphate
Step 3 of 4: dihydroneopterin aldolase (EC 4.1.2.25). Genes: folB (Cch02nite_62630, A0A8J3K2G7)
  7,8-dihydroneopterin = 6-hydroxymethyl-7,8-dihydropterin + glycolaldehyde [RHEA:10540]

Sub-pathway: 7,8-dihydrofolate from 2-amino-4-hydroxy-6-hydroxymethyl-7,8-dihydropteridine diphosphate and 4-aminobenzoate
Step 1 of 2: dihydropteroate synthase (EC 2.5.1.15). Genes: folP (Cch02nite_62620, A0A8J3NUF1)
  (7,8-dihydropterin-6-yl)methyl diphosphate + 4-aminobenzoate = 7,8-dihydropteroate + diphosphate [RHEA:19949]

Not placed at a step:
Other members. Genes: Cch02nite_65980 (A0A8J3KBY8)

Pathway: tetrahydrofolate biosynthesis (cofactor biosynthesis) in Catellatospora chokoriensis.
